L-threonine biosynthesis in Penicillium brasilianum

Class: Amino-acid biosynthesis. Proteins placed by automatic annotation (unreviewed entries).

Sub-pathway: L-threonine from L-aspartate
Step 3 of 5: homoserine dehydrogenase (EC 1.1.1.3). Genes: PMG11_00793 (A0A0F7TDF2), PMG11_02609 (A0A0F7TKF6)
  L-homoserine + NADP(+) = L-aspartate 4-semialdehyde + NADPH + H(+) [RHEA:15761]
Step 4 of 5: homoserine kinase (EC 2.7.1.39). Genes: PMG11_01067 (A0A0F7TFU7)
  L-homoserine + ATP = O-phospho-L-homoserine + ADP + H(+) [RHEA:13985]
Step 5 of 5: threonine synthase (EC 4.2.3.1). Genes: PMG11_05764 (A0A0F7TMG7)
  O-phospho-L-homoserine + H2O = L-threonine + phosphate [RHEA:10840]
